Organism: Marchantia polymorpha
Source: MapMan bin assignment (PLAZA 5.0)

Genes assigned to this bin (1):
- Mapoly0061s0085

MapMan bin: Cell cycle organisation > mitosis and meiosis > meiotic recombination > meiotic crossover > FIGL1-FLIP meiotic crossover regulator complex > component FLIP
Identifier: 13.3.5.5.5.2
Parent bin: Cell cycle organisation > mitosis and meiosis > meiotic recombination > meiotic crossover > FIGL1-FLIP meiotic crossover regulator complex
